1433516.3 (emmamglass/ProbioticsAndWomensHealth): Metabolism of xenobiotics by cytochrome P450
Organism: Streptococcus chosunensis
20 reactions and 3 genes.
The model file names no subsystems; reactions are grouped by the subsystem or pathway that their identifiers have in BiGG, VMH, KEGG or MetaCyc, so a group may be only a fragment of its pathway.
Gene identifiers with a prefix, such as sgw:D7D53_07830, appear to be sequence matches in KEGG and can belong to other species.

1. Trichloroethanol:NAD+ oxidoreductase (rxn32682_c), EC 1.1.1.1
   Chloral hydrate + NADH + H+ <-> Trichloroethanol + H2O + NAD  (cytosol)
   Genes: sgw:D7D53_07830 or std:SPPN_10495

2. glutathione-S-transferase (rxn16246_c), EC 2.5.1.18
   2,3-Epoxyaflatoxin B1 + GSH <-> Aflatoxin B1exo-8,9-epoxide-GSH  (cytosol)
   Genes: sas:SAS0873

3. 1,1-Dichloroethylene-Epoxide:Glutathione S-(Chloroepoxyethyl)Transferase [2-(S-Glutathionyl)Acetyl-Chloride-Forming] (rxn04895_c), EC 2.5.1.18
   2,2-Dichlorooxirane + GSH <-> 2-(S-Glutathionyl)acetyl chloride + H+ + Cl-  (cytosol)
   Genes: sas:SAS0873

4. Trichloroethene:Glutathione S-(1,2-Dichlorovinyl)Transferase (rxn04903_c), EC 2.5.1.18
   TCE + GSH <-> DCVG + H+ + Cl-  (cytosol)
   Genes: sas:SAS0873

5. 2-(S-Glutathionyl)Acetyl-Chloride:Glutathione 2-(S-Glutathionyl)Acetyltransferase (rxn07181_c), EC 2.5.1.18
   GSH + 2-(S-Glutathionyl)acetyl chloride <-> 2-(S-Glutathionyl)acetyl glutathione + H+ + Cl-  (cytosol)
   Genes: sas:SAS0873

6. Chloroacetyl-Chloride:Glutathione S-Chloroacetyltransferase (rxn04896_c), EC 2.5.1.18
   Chloroacetyl chloride + GSH <-> S-(2-Chloroacetyl)glutathione + H+ + Cl-  (cytosol)
   Genes: sas:SAS0873

7. 1-Nitro-5-Hydroxy-6-Glutathionyl-5,6-Dihydronaphthalene Glutathione-Lyase (Epoxide-Forming) (rxn04832_c), EC 2.5.1.18
   1-Nitronaphthalene-5,6-oxide + GSH <-> 1-Nitro-5-hydroxy-6-glutathionyl-5,6-dihydronaphthalene  (cytosol)
   Genes: sas:SAS0873

8. 1-Nitro-7-Hydroxy-8-Glutathionyl-7,8-Dihydronaphthalene Glutathione-Lyase (Epoxide-Forming) (rxn04830_c), EC 2.5.1.18
   1-Nitronaphthalene-7,8-oxide + GSH <-> 1-Nitro-7-hydroxy-8-glutathionyl-7,8-dihydronaphthalene  (cytosol)
   Genes: sas:SAS0873

9. 2,3-Dihydro-2-S-Glutathionyl-3-Hydroxy Bromobenzene Glutathione-Lyase (Epoxide-Forming) (rxn04873_c), EC 2.5.1.18
   Bromobenzene-2,3-oxide + GSH <-> 2,3-Dihydro-2-S-glutathionyl-3-hydroxy bromobenzene  (cytosol)
   Genes: sas:SAS0873

10. 7,8-dihydro-7-hydroxy-8-S-glutathionyl-benzo[a]pyrene hydrolase (rxn15652_c), EC 2.5.1.18
   Benzo[a]pyrene-cis-7,8-dihydrodiol + GSH <-> 7,8-Dihydro-7-hydroxy-8-S-glutathionyl-benzo[a]pyrene + H2O  (cytosol)
   Genes: sas:SAS0873

11. (1S)-Hydroxy-(2S)-Glutathionyl-1,2-Dihydronaphthalene Glutathione-Lyase (Epoxide-Forming) (rxn04811_c), EC 2.5.1.18
   (1S,2R)-Naphthalene epoxide + GSH <-> (1S)-Hydroxy-(2S)-glutathionyl-1,2-dihydronaphthalene  (cytosol)
   Genes: sas:SAS0873

12. S-(2,2-Dichloro-1-Hydroxy)Ethyl-Glutathione 2,2-Dichloroacetaldehyde-Lyase (Glutathione-Forming) (rxn04894_c), EC 2.5.1.18
   2,2-Dichloroacetaldehyde + GSH <-> S-(2,2-Dichloro-1-hydroxy)ethyl glutathione  (cytosol)
   Genes: sas:SAS0873

13. 4,5-Dihydro-4-Hydroxy-5-S-Glutathionyl-Benzo[A]Pyrene Glutathione-Lyase (Epoxide-Forming) (rxn04886_c), EC 2.5.1.18
   Benzo[a]pyrene-4,5-oxide + GSH <-> 4,5-Dihydro-4-hydroxy-5-S-glutathionyl-benzo[a]pyrene  (cytosol)
   Genes: sas:SAS0873

14. 2-Bromoacetaldehyde:Glutathione S-(Formylmethyl)Transferase (rxn31883_c), EC 2.5.1.18
   2-Bromoacetaldehyde + GSH <-> HBr + S-(Formylmethyl)glutathione + H+  (cytosol)
   Genes: sas:SAS0873

15. 1,2-Dibromoethane:Glutathione Ethylenetransferase (rxn32152_c), EC 2.5.1.18
   1,2-Dibromoethane + GSH <-> Glutathione episulfonium ion + H+ + 2 HBr  (cytosol)
   Genes: sas:SAS0873

16. (1R)-Glutathionyl-(2R)-Hydroxy-1,2-Dihydronaphthalene Glutathione-Lyase (Epoxide-Forming) (rxn04810_c), EC 2.5.1.18
   GSH + (1S,2R)-Naphthalene epoxide <-> (1R)-Glutathionyl-(2R)-hydroxy-1,2-dihydronaphthalene  (cytosol)
   Genes: sas:SAS0873

17. 3,4-Dihydro-3-Hydroxy-4-S-Glutathionyl Bromobenzene Glutathione-Lyase (Epoxide-Forming) (rxn04872_c), EC 2.5.1.18
   Bromobenzene-3,4-oxide + GSH <-> 3,4-Dihydro-3-hydroxy-4-S-glutathionyl bromobenzene  (cytosol)
   Genes: sas:SAS0873

18. 1-Nitro-5-Glutathionyl-6-Hydroxy-5,6-Dihydronaphthalene Glutathione-Lyase (Epoxide-Forming) (rxn04833_c), EC 2.5.1.18
   GSH + 1-Nitronaphthalene-5,6-oxide <-> 1-Nitro-5-glutathionyl-6-hydroxy-5,6-dihydronaphthalene  (cytosol)
   Genes: sas:SAS0873

19. (1R)-Hydroxy-(2R)-Glutathionyl-1,2-Dihydronaphthalene Glutathione-Lyase (Epoxide-Forming) (rxn04809_c), EC 2.5.1.18
   (1R,2S)-Naphthalene epoxide + GSH <-> (1R)-Hydroxy-(2R)-glutathionyl-1,2-dihydronaphthalene  (cytosol)
   Genes: sas:SAS0873

20. 1-Nitro-7-Glutathionyl-8-Hydroxy-7,8-Dihydronaphthalene Glutathione-Lyase (Epoxide-Forming) (rxn04831_c), EC 2.5.1.18
   GSH + 1-Nitronaphthalene-7,8-oxide <-> 1-Nitro-7-glutathionyl-8-hydroxy-7,8-dihydronaphthalene  (cytosol)
   Genes: sas:SAS0873

Genes: sgw:D7D53_07830, std:SPPN_10495, sas:SAS0873